Organism: Orbus hercynius. Proteins placed by automatic annotation (unreviewed entries).

Sub-pathway: phosphatidylethanolamine from CDP-diacylglycerol
Step 2 of 2: phosphatidylserine decarboxylase (EC 4.1.1.65). Genes: psd (DES39_1055, A0A495RKI5)
  a 1,2-diacyl-sn-glycero-3-phospho-L-serine + H(+) = a 1,2-diacyl-sn-glycero-3-phosphoethanolamine + CO2 [RHEA:20828]

Pathway: phosphatidylethanolamine biosynthesis (phospholipid metabolism) in Orbus hercynius.
